Organism: Caldovatus sediminis. Proteins placed by automatic annotation (unreviewed entries).

Sub-pathway: 3-deoxy-D-manno-octulosonate from D-ribulose 5-phosphate
Step 2 of 3: 3-deoxy-8-phosphooctulonate synthase (EC 2.5.1.55). Genes: kdsA (GCM10010964_27410, A0A8J2ZC70)
  D-arabinose 5-phosphate + phosphoenolpyruvate + H2O = 3-deoxy-alpha-D-manno-2-octulosonate-8-phosphate + phosphate [RHEA:14053]

Pathway: 3-deoxy-D-manno-octulosonate biosynthesis (carbohydrate biosynthesis) in Caldovatus sediminis.
